Malonyl-CoA biosynthesis in Gordonia polyisoprenivorans VH2

Class: Lipid metabolism. Proteins placed by automatic annotation (unreviewed entries).

Other members. Genes: GPOL_c14340 (H6MRL9)
